# Dsg2
Organism: Rattus norvegicus (translated from human by orthology)
Modification: phosphorylation
Evidence: text mining, prediction, high-throughput screens or automatic expansion of pathway diagrams; not curated as such by hand; the effect may be indirect

Proteins and sites reported downstream:
1. Egfr: Tyr870 [REACH; PMID 26918609]; Tyr1196 [REACH; PMID 26918609]